1-deoxy-D-xylulose 5-phosphate biosynthesis in Zavarzinia aquatilis

Class: Metabolic intermediate biosynthesis. Proteins placed by automatic annotation (unreviewed entries).

Sub-pathway: 1-deoxy-D-xylulose 5-phosphate from D-glyceraldehyde 3-phosphate and pyruvate
Step 1 of 1: 1-deoxy-D-xylulose-5-phosphate synthase (EC 2.2.1.7). Genes: dxs (DKG74_09765, A0A317EDN8)
  D-glyceraldehyde 3-phosphate + pyruvate + H(+) = 1-deoxy-D-xylulose 5-phosphate + CO2 [RHEA:12605]
